Organism: Bifidobacterium mellis. Proteins placed by automatic annotation (unreviewed entries).

Sub-pathway: formate from pyruvate
Step 1 of 1: formate C-acetyltransferase (EC 2.3.1.54). Genes: JF70_06560 (A0A0F4L2K6)
  formate + acetyl-CoA = pyruvate + CoA [RHEA:11844]

Pathway: pyruvate fermentation (fermentation) in Bifidobacterium mellis.
